Entner-Doudoroff pathway in Komagataeibacter sucrofermentans

Class: Carbohydrate metabolism. Proteins placed by automatic annotation (unreviewed entries).

Member: phosphogluconate dehydratase (EC 4.2.1.12). Genes: edd (CFR77_09995, A0A318QG83)
  6-phospho-D-gluconate = 2-dehydro-3-deoxy-6-phospho-D-gluconate + H2O [RHEA:17277]
